L-arginine biosynthesis in Mycobacterium [tuberculosis] TKK-01-0051

Class: Amino-acid biosynthesis. Proteins placed by automatic annotation (unreviewed entries).

Sub-pathway: N(2)-acetyl-L-ornithine from L-glutamate
Step 1 of 4: amino-acid N-acetyltransferase (EC 2.3.1.1); glutamate N-acetyltransferase (EC 2.3.1.35). Genes: argJ (K875_02668, A0A051U1R6)
  L-glutamate + acetyl-CoA = N-acetyl-L-glutamate + CoA + H(+) [RHEA:24292]
  N(2)-acetyl-L-ornithine + L-glutamate = N-acetyl-L-glutamate + L-ornithine [RHEA:15349]
Step 2 of 4: acetylglutamate kinase (EC 2.7.2.8). Genes: argB (K875_02669, A0A051U316)
  N-acetyl-L-glutamate + ATP = N-acetyl-L-glutamyl 5-phosphate + ADP [RHEA:14629]
Step 3 of 4: N-acetyl-gamma-glutamyl-phosphate reductase (EC 1.2.1.38). Genes: argC (K875_02667, A0A051U1D6)
  N-acetyl-L-glutamate 5-semialdehyde + phosphate + NADP(+) = N-acetyl-L-glutamyl 5-phosphate + NADPH + H(+) [RHEA:21588]
Step 4 of 4: acetylornithine transaminase (EC 2.6.1.11). Genes: argD (K875_02670, A0A051U196)
  N(2)-acetyl-L-ornithine + 2-oxoglutarate = N-acetyl-L-glutamate 5-semialdehyde + L-glutamate [RHEA:18049]

Sub-pathway: carbamoyl phosphate from bicarbonate
Step 1 of 1: carbamoyl-phosphate synthase (glutamine-hydrolyzing) (EC 6.3.5.5). Genes: carA (K875_02387, A0A051U3N7)
  hydrogencarbonate + L-glutamine + 2 ATP + H2O = carbamoyl phosphate + L-glutamate + 2 ADP + phosphate + 2 H(+) [RHEA:18633]
  L-glutamine + H2O = L-glutamate + NH4(+) [RHEA:15889]
Step 1 of 1: carbamoyl-phosphate synthase (glutamine-hydrolyzing) (EC 6.3.5.5); carbamoyl-phosphate synthase (ammonia) (EC 6.3.4.16). Genes: carB (K875_02388, A0A051U4Y4)
  hydrogencarbonate + L-glutamine + 2 ATP + H2O = carbamoyl phosphate + L-glutamate + 2 ADP + phosphate + 2 H(+) [RHEA:18633]
  hydrogencarbonate + NH4(+) + 2 ATP = carbamoyl phosphate + 2 ADP + phosphate + 2 H(+) [RHEA:18029]

Sub-pathway: L-arginine from L-ornithine and carbamoyl phosphate
Step 2 of 3: argininosuccinate synthase (EC 6.3.4.5). Genes: argG (K875_02673, A0A051U1S0)
  L-citrulline + L-aspartate + ATP = 2-(N(omega)-L-arginino)succinate + AMP + diphosphate + H(+) [RHEA:10932]
Step 3 of 3: argininosuccinate lyase (EC 4.3.2.1). Genes: argH (K875_02674, A0A051U321)
  2-(N(omega)-L-arginino)succinate = fumarate + L-arginine [RHEA:24020]

Not placed at a step:
Other members. Genes: argR (K875_02672, A0A051U1D9)
